Arginine and proline metabolism - Kroppenstedtia pulmonis
KEGG pathway kpul00330
Organism: Kroppenstedtia pulmonis (Prokaryotes > Bacteria > Bacilli > Kroppenstedtia)
Projected from a reference pathway through KEGG orthologs, so not all of it need apply to this organism.
Only part of this genome's gene assignments is listed here.
Class: Metabolism > Amino acid metabolism

Proline metabolism (module M00972, complete in this genome)
1) L-Ornithine <=> L-Glutamate 5-semialdehyde. L-Ornithine + 2-Oxoglutarate <=> L-Glutamate 5-semialdehyde + L-Glutamate (R00667, EC 2.6.1.13). Catalysed by ornithine--oxo-acid transaminase: GXN76_11225.
2) L-Glutamate 5-semialdehyde <=> (S)-1-Pyrroline-5-carboxylate. L-Glutamate 5-semialdehyde <=> (S)-1-Pyrroline-5-carboxylate + H2O (R03314). Non-enzymatic.
3) (S)-1-Pyrroline-5-carboxylate <=> L-Proline. L-Proline + NAD+ <=> (S)-1-Pyrroline-5-carboxylate + NADH + H+ (R01248, EC 1.5.1.2). Catalysed by pyrroline-5-carboxylate reductase: proC (GXN76_02345). Alternatively: L-Proline + NADP+ <=> (S)-1-Pyrroline-5-carboxylate + NADPH + H+ (R01251, EC 1.5.1.2). Catalysed by pyrroline-5-carboxylate reductase: proC.
4) L-Proline => (S)-1-Pyrroline-5-carboxylate. Reaction R01253.

Polyamine biosynthesis, arginine => agmatine => putrescine => spermidine (module M00133, partly present)
1) L-Arginine => Agmatine. Reaction R00566.
2) Agmatine => Putrescine. Agmatine + H2O <=> Putrescine + Urea (R01157, EC 3.5.3.11). Catalysed by agmatinase: speB (GXN76_15830).
3) New starting compound: S-Adenosyl-L-methionine => S-Adenosylmethioninamine. Reaction R00178.
4) S-Adenosylmethioninamine + Putrescine => Spermidine. S-Adenosylmethioninamine + Putrescine <=> 5'-Methylthioadenosine + Spermidine (R01920, EC 2.5.1.16). Catalysed by spermidine synthase: speE (GXN76_12845), speE (GXN76_15835).

Further reactions
* N4-Acetylaminobutanal => 4-Acetamidobutanoate. N4-Acetylaminobutanal + NAD+ + H2O <=> 4-Acetamidobutanoate + NADH + H+ (R05050, EC 1.2.1.3). Catalysed by aldehyde dehydrogenase (NAD+): GXN76_06180.
* L-Glutamate => L-Glutamyl 5-phosphate. ATP + L-Glutamate <=> ADP + L-Glutamyl 5-phosphate (R00239, EC 2.7.2.11). Catalysed by glutamate 5-kinase: GXN76_06675.
* L-Glutamate 5-semialdehyde => L-Glutamate. L-Glutamate 5-semialdehyde + NADP+ + H2O <=> L-Glutamate + NADPH + H+ (R13148, EC 1.2.1.88). Catalysed by 1-pyrroline-5-carboxylate dehydrogenase: pruA (GXN76_11380).
* L-Arginine => L-Ornithine. L-Arginine + H2O <=> L-Ornithine + Urea (R00551, EC 3.5.3.1). Catalysed by arginase: rocF (GXN76_14495).
* 4-Guanidinobutanamide => 4-Guanidinobutanoate. 4-Guanidinobutanamide + H2O <=> 4-Guanidinobutanoate + Ammonia (R03180, EC 3.5.1.4). Catalysed by amidase: GXN76_05040.
* 4-Aminobutyraldehyde => 4-Aminobutanoate. 4-Aminobutyraldehyde + NADP+ + H2O <=> 4-Aminobutanoate + NADPH + H+ (R01986, EC 1.2.1.3). Catalysed by aldehyde dehydrogenase (NAD+): GXN76_06180.
* 4-Aminobutyraldehyde => 4-Aminobutanoate. 4-Aminobutyraldehyde + NAD+ + H2O <=> 4-Aminobutanoate + NADH + H+ (R02549, EC 1.2.1.3). Catalysed by aldehyde dehydrogenase (NAD+): GXN76_06180.
* L-Glutamate 5-semialdehyde => L-Glutamate. L-Glutamate 5-semialdehyde + NAD+ + H2O <=> L-Glutamate + NADH + H+ (R00245, EC 1.2.1.88). Catalysed by 1-pyrroline-5-carboxylate dehydrogenase: pruA.
* (S)-1-Pyrroline-5-carboxylate => L-Glutamate. (S)-1-Pyrroline-5-carboxylate + NAD+ + 2 H2O <=> L-Glutamate + NADH + H+ (R00707, EC 1.2.1.88). Catalysed by 1-pyrroline-5-carboxylate dehydrogenase: pruA.
* L-1-Pyrroline-3-hydroxy-5-carboxylate => Hydroxyproline. Hydroxyproline + NAD+ <=> L-1-Pyrroline-3-hydroxy-5-carboxylate + NADH + H+ (R03291, EC 1.5.1.2). Catalysed by pyrroline-5-carboxylate reductase: proC.
* L-1-Pyrroline-3-hydroxy-5-carboxylate => Hydroxyproline. Hydroxyproline + NADP+ <=> L-1-Pyrroline-3-hydroxy-5-carboxylate + NADPH + H+ (R03293, EC 1.5.1.2). Catalysed by pyrroline-5-carboxylate reductase: proC.
* L-4-Hydroxyglutamate semialdehyde => L-erythro-4-Hydroxyglutamate. L-erythro-4-Hydroxyglutamate + NADH + H+ <=> L-4-Hydroxyglutamate semialdehyde + NAD+ + H2O (R05051, EC 1.2.1.88). Catalysed by 1-pyrroline-5-carboxylate dehydrogenase: pruA.
* L-erythro-4-Hydroxyglutamate => (4R)-4-Hydroxy-2-oxoglutarate. D-Aspartate + (4R)-4-Hydroxy-2-oxoglutarate <=> Oxaloacetate + L-erythro-4-Hydroxyglutamate (R05053, EC 2.6.1.21). Catalysed by D-alanine transaminase: dat (GXN76_06700).
* L-1-Pyrroline-3-hydroxy-5-carboxylate => L-erythro-4-Hydroxyglutamate. L-1-Pyrroline-3-hydroxy-5-carboxylate + NAD+ + 2 H2O <=> L-erythro-4-Hydroxyglutamate + NADH + H+ (R04444, EC 1.2.1.88). Catalysed by 1-pyrroline-5-carboxylate dehydrogenase: pruA.
* L-1-Pyrroline-3-hydroxy-5-carboxylate => L-erythro-4-Hydroxyglutamate. L-1-Pyrroline-3-hydroxy-5-carboxylate + NADP+ + 2 H2O <=> L-erythro-4-Hydroxyglutamate + NADPH + H+ (R04445, EC 1.2.1.88). Catalysed by 1-pyrroline-5-carboxylate dehydrogenase: pruA.

Modules complete in this genome
* Proline biosynthesis, glutamate => proline (M00015)
* Proline metabolism (M00972)
